traumatin and (Z)-3-hexen-1-yl acetate biosynthesis

Organism: Oryza punctata
Source: OpunctataCyc enzyme list, placed on PMN pathways by enzyme name (computationally predicted pathway/genome database)

Identifier: PWY-5410
Synonyms: 13-lipoxygenase and 13-hydroperoxide lyase pathway; 13-LOX and 13-HPL pathway
Pathway class: Fatty Acid Derivative Biosynthesis
Evidence in the reference record: experimental
References: PMID 1221977, 11828481, 7567995, 9701595

Summary (from the reference record of this pathway):
Lipoxygenases (LOX) are ubiquitous enzymes in eukaryotes. Depending on the positional specificities, they are further classified as 9-LOX and 13-LOX, converting poly unsaturated fatty acids to 9-hydroperoxides and 13-hydroperoxides, respectively. In plants, most reported LOXs are 13-LOXs, which is important in the biosynthesis of the plant hormone jasmonic acid (jasmonic acid biosynthesis). The hydroperoxide intermediates can be converted to aldehydes and oxoacids by hydroperoxide lyases (HPL). HPLs are divided into two groups, 9-HPL and 13-HPL, depending on their substrate preferences, either being 9-hydroperoxides, or 13-hydroperoxides. 13-HPL activity has been detected in many plants. It leads to the biosynthesis of the regulatory molecule traumatin (12-oxo-trans-10-dodecenoate). In addition, the aldehydes and alcohols produced by 13-HPL give the flavors and tastes to plants, such as the cucumber odor.

Steps:
1. dioxygen + α-linolenate => 13(S)-HPOTE (EC 1.13.11.12; RXN-1321)
   enzyme: linolenate 13S-lipoxygenase, encoded by OPUNC08G18090, OPUNC08G18100, OPUNC02G06340, OPUNC03G05630, OPUNC03G28110, OPUNC12G14070, OPUNC04G12010
2. 13(S)-HPOTE => (9Z)-12-oxo-dodec-9-enoate + (Z)-3-hexanal (EC 4.2.1.M19, 4.2.1.M17; RXN-1345)
   enzyme: 13-HPOTE lyase, encoded by OPUNC02G00340
3. (Z)-3-hexanal => (E)-2-hexenal (RXN-1346; spontaneous)
4. (E)-2-hexenal + NADPH + H+ => (E)-2-hexenol + NADP+ (EC 1.1.1.2; RXN-12299)
   enzyme: trans-2-hexenal reductase, encoded by OPUNC10G10400, OPUNC03G31220, OPUNC05G02580, OPUNC06G05320, OPUNC07G04280, OPUNC07G17570, OPUNC07G25160
5. (Z)-3-hexanal + NADH + H+ => (Z)-hex-3-en-ol + NAD+ (RXN-1347)
   no enzyme is linked to this step in the database
   follows step 2
6. acetyl-CoA + (Z)-hex-3-en-ol => (3Z)-hex-3-en-1-yl acetate + coenzyme A (EC 2.3.1.195; RXN-11852)
   enzyme: (Z)-3-hexen-1-ol acetyltransferase, encoded by OPUNC12G08260
7. linoleate + dioxygen => (13S)-HPODE (EC 1.13.11.12; LIPOXYGENASE-RXN)
   enzyme: linoleate 13S-lipoxygenase, encoded by OPUNC08G18090, OPUNC08G18100, OPUNC02G06340, OPUNC03G05630, OPUNC03G28110, OPUNC12G14070, OPUNC04G12010
8. (13S)-HPODE => (9Z)-12-oxo-dodec-9-enoate + 1-hexanal (EC 4.2.1.M19, 4.2.1.M17; HYDROHEX-RXN)
   enzyme: 13-HPODE lyase, encoded by OPUNC02G00340
9. (9Z)-12-oxo-dodec-9-enoate => traumatin (RXN-1349)
   no enzyme is linked to this step in the database
   follows step 2

Genes (16): OPUNC08G18090, OPUNC08G18100, OPUNC02G06340, OPUNC03G05630, OPUNC03G28110, OPUNC12G14070, OPUNC04G12010, OPUNC02G00340, OPUNC10G10400, OPUNC03G31220, OPUNC05G02580, OPUNC06G05320, OPUNC07G04280, OPUNC07G17570, OPUNC07G25160, OPUNC12G08260
